Non-homologous end-joining - Paenibacillus marchantiae
KEGG pathway pmah03450
Organism: Paenibacillus marchantiae (Prokaryotes > Bacteria > Bacilli > Paenibacillus)
Projected from a reference pathway through KEGG orthologs, so not all of it need apply to this organism.
Class: Genetic Information Processing > Replication and repair

Nonhomologous end joining (NHEJ) eliminates DNA double-strand breaks (DSBs) by direct ligation. NHEJ involves binding of the KU heterodimer to double-stranded DNA ends, recruitment of DNA-PKcs (MRX complex in yeast), processing of ends, and recruitment of the DNA ligase IV (LIG4)-XRCC4 complex, which brings about ligation. A recent study shows that bacteria accomplish NHEJ using just two proteins (Ku and DNA ligase), whereas eukaryotes require many factors. NHEJ repairs DSBs at all stages of the cell cycle, bringing about the ligation of two DNA DSBs without the need for sequence homology, and so is error-prone.

## Genes
* PTQ21_11680: Ku protein [K10979]
* ligD (PTQ21_11660): non-homologous end-joining DNA ligase [K01971; EC 6.5.1.1]
* PTQ21_11665: RNA ligase family protein [K01971; EC 6.5.1.1]
